One subsystem of AGORA2 Enterococcus faecalis ERR2230123, a genome-scale metabolic model of Enterococcus faecalis ERR2230123, version 2.01: 7 reactions and 2 genes.

reaction | equation | compartment | EC | gene rule | PMID
Ferrochelatase, Cytosol | Fe2+ + Protoporphyrin -> 2 proton + Protoheme | cytosol | - | ERR2230123.contigs.RAST.CDS.1059 | -
glutamate-1-semialdehyde aminotransferase | L-Glutamate 1-semialdehyde <-> 5-Amino-4-oxopentanoate | cytosol | 5.4.3.8 | - | -
Porphobilinogen Synthase | 2 5-Amino-4-oxopentanoate -> 2 Water + proton + Porphobilinogen | cytosol | 4.2.1.24 | - | -
Hydroxymethylbilane Synthase | Water + 4 Porphobilinogen -> Hydroxymethylbilane + 4 Ammonium | cytosol | 2.5.1.61, 4.3.1.8 | - | -
Uroporphyrinogen-Iii Synthase | Hydroxymethylbilane -> Water + Uroporphyrinogen III | cytosol | 4.2.1.75 | - | -
Uroporphyrinogen Decarboxylase (Uroporphyrinogen Iii) | 4 proton + Uroporphyrinogen III -> 4 Carbon dioxide + Coproporphyrinogen III | cytosol | 4.1.1.37 | - | -
Coproporphyrinogen Oxidase (O2 Required) | Coproporphyrinogen III + 2 proton + O2 -> 2 Carbon dioxide + 2 Water + Protoporphyrinogen IX | cytosol | 1.3.3.3 | ERR2230123.contigs.RAST.CDS.476 | -

Subsystem: Heme synthesis